A KEGG organism pathway
Organism: Candidatus Liberibacter americanus (Prokaryotes > Bacteria > Alphaproteobacteria > Liberibacter)
The steps and any description are KEGG's general ones. This genome's genes are matched to them by orthology.

## Reactions
- Geranylgeranyl diphosphate => Prephytoene diphosphate. 2 Geranylgeranyl diphosphate <=> Diphosphate + Prephytoene diphosphate (R02065, EC 2.5.1.32). Catalysed by 15-cis-phytoene synthase: eRG9 (lam_971).
- Prephytoene diphosphate => 15-cis-Phytoene. Prephytoene diphosphate <=> Diphosphate + 15-cis-Phytoene (R04218, EC 2.5.1.32). Catalysed by 15-cis-phytoene synthase: eRG9.
- Prephytoene diphosphate => 15-cis-Phytoene. Prephytoene diphosphate <=> all-trans-Phytoene + Diphosphate (R07270, EC 2.5.1.32). Catalysed by 15-cis-phytoene synthase: eRG9.

This pathway is Carotenoid biosynthesis - Candidatus Liberibacter americanus.
KEGG pathway lar00906
Class: Metabolism > Metabolism of terpenoids and polyketides
